Carbapenem biosynthesis - Xanthomonas vasicola pv. vasculorum
KEGG pathway xva00332
Organism: Xanthomonas vasicola pv. vasculorum (Prokaryotes > Bacteria > other Gammaproteobacteria > Xanthomonas)
The steps and any description are KEGG's general ones. This genome's genes are matched to them by orthology.
Class: Metabolism > Biosynthesis of other secondary metabolites

Carbapenems are broad-spectrum beta-lactam antibiotics, which are often considered as the antibiotics of last resort. A naturally occurring carbapenem, thienamycin, was first discovered in Streptomyces cattleya. This diagram shows how a simple carbapenem, carbapenem-3-carboxylate, is synthesized from malonyl-CoA and pyrroline-5-carboxylate. For structurally complex carbapenems, such as thienamycin, olivanic acid, epi-thienamycin and carbapenems of the OA-6129 group, uncertainty remains about the mechanism and timing for the inversion of the C-5 carbapenam bridgehead, the desaturation of the C-2/C-3 bond and the attachment of the C-2 and C-6 side chains.

Reactions:
  L-Glutamate => L-Glutamyl 5-phosphate. ATP + L-Glutamate <=> ADP + L-Glutamyl 5-phosphate (R00239, EC 2.7.2.11). Catalysed by glutamate 5-kinase: proB (C7V42_10435).
  L-Glutamyl 5-phosphate => L-Glutamate 5-semialdehyde. L-Glutamate 5-semialdehyde + Orthophosphate + NADP+ <=> L-Glutamyl 5-phosphate + NADPH + H+ (R03313, EC 1.2.1.41). Catalysed by glutamate-5-semialdehyde dehydrogenase: C7V42_10440.
